UDP-alpha-D-glucuronate biosynthesis in Pseudomonas savastanoi pv. phaseolicola 1448A

Class: Nucleotide-sugar biosynthesis. Proteins placed by automatic annotation (unreviewed entries).

Sub-pathway: UDP-alpha-D-glucuronate from UDP-alpha-D-glucose
Step 1 of 1: UDP-glucose 6-dehydrogenase (EC 1.1.1.22). Genes: PSPPH_2809 (Q48HY6)
  UDP-alpha-D-glucose + 2 NAD(+) + H2O = UDP-alpha-D-glucuronate + 2 NADH + 3 H(+) [RHEA:23596]
